Glutamine biosynthesis in Sporomusa termitida DSM 4440

Genome GCF_007641255.1 (Negativicutes); 6 of 6 orthologous groups present.

- GdhA, Glutamate dehydrogenase (COG0334; EC 1.4.1.2;EC 1.4.1.4): SPTER_RS17515 (WP_144351566.1, 412 aa), SPTER_RS18100 (WP_144351666.1, 352 aa)
- GlnA, Glutamine synthetase (COG0174; EC 6.3.1.2): SPTER_RS11030 (WP_144350459.1, 636 aa)
- GltB1, Glutamate synthase domain 1 (COG0067; EC 1.4.1.13): SPTER_RS22265 (WP_144352388.1, 368 aa)
- GltB2, Glutamate synthase domain 2 (COG0069; EC 1.4.1.13): SPTER_RS18450 (WP_144351730.1, 464 aa), SPTER_RS21470 (WP_144352255.1, 532 aa), SPTER_RS22260 (WP_144352387.1, 545 aa)
- GltB3, Glutamate synthase domain 3 (COG0070; EC 1.4.1.13): SPTER_RS22255 (WP_144352386.1, 769 aa)
- GltD, NADPH-dependent glutamate synthase small chain (COG0493; EC 1.4.1.13): SPTER_RS04780 (WP_144349281.1, 769 aa), SPTER_RS17775 (WP_144351611.1, 1036 aa), SPTER_RS22255 (WP_144352386.1, 769 aa), SPTER_RS23455 (WP_144352597.1, 462 aa)
